Pathway: Riboflavin metabolism - Herbaspirillum seropedicae SmR1
KEGG pathway hse00740
Organism: Herbaspirillum seropedicae SmR1 (Prokaryotes > Bacteria > Betaproteobacteria > Herbaspirillum)
Derived from the reference map by orthology, which does not show that the pathway is active here.
Class: Metabolism > Metabolism of cofactors and vitamins

Riboflavin biosynthesis, plants and bacteria, GTP => riboflavin/FMN/FAD (module M00125, complete in this genome):
(1) GTP => 2,5-Diamino-6-(5-phospho-D-ribosylamino)pyrimidin-4(3H)-one. GTP + 4 H2O <=> Formate + 2,5-Diamino-6-(5-phospho-D-ribosylamino)pyrimidin-4(3H)-one + 2 Orthophosphate (R00425, EC 3.5.4.25). Catalysed by GTP cyclohydrolase II: ribA (Hsero_4767); 3,4-dihydroxy 2-butanone 4-phosphate synthase / GTP cyclohydrolase II: ribAB (Hsero_3586).
(2) 2,5-Diamino-6-(5-phospho-D-ribosylamino)pyrimidin-4(3H)-one => 5-Amino-6-(5'-phosphoribosylamino)uracil. 2,5-Diamino-6-(5-phospho-D-ribosylamino)pyrimidin-4(3H)-one + H2O <=> 5-Amino-6-(5'-phosphoribosylamino)uracil + Ammonia (R03459, EC 3.5.4.26). Catalysed by diaminohydroxyphosphoribosylaminopyrimidine deaminase / 5-amino-6-(5-phosphoribosylamino)uracil reductase: ribD (Hsero_3654).
(3) 5-Amino-6-(5'-phosphoribosylamino)uracil => 5-Amino-6-(5'-phospho-D-ribitylamino)uracil. 5-Amino-6-(5'-phospho-D-ribitylamino)uracil + NADP+ <=> 5-Amino-6-(5'-phosphoribosylamino)uracil + NADPH + H+ (R03458, EC 1.1.1.193). Catalysed by diaminohydroxyphosphoribosylaminopyrimidine deaminase / 5-amino-6-(5-phosphoribosylamino)uracil reductase: ribD.
(4) 5-Amino-6-(5'-phospho-D-ribitylamino)uracil => 5-Amino-6-(1-D-ribitylamino)uracil. 5-Amino-6-(5'-phospho-D-ribitylamino)uracil + H2O <=> 5-Amino-6-(1-D-ribitylamino)uracil + Orthophosphate (R07280, EC 3.1.3.104). Catalysed by FMN hydrolase / 5-amino-6-(5-phospho-D-ribitylamino)uracil phosphatase: Hsero_0610.
(5) New starting compound: D-Ribulose 5-phosphate => L-3,4-Dihydroxybutan-2-one 4-phosphate. D-Ribulose 5-phosphate <=> L-3,4-Dihydroxybutan-2-one 4-phosphate + Formate (R07281, EC 4.1.99.12). Catalysed by 3,4-dihydroxy 2-butanone 4-phosphate synthase / GTP cyclohydrolase II: ribAB.
(6) 5-Amino-6-(1-D-ribitylamino)uracil + L-3,4-Dihydroxybutan-2-one 4-phosphate => 6,7-Dimethyl-8-(D-ribityl)lumazine. 5-Amino-6-(1-D-ribitylamino)uracil + L-3,4-Dihydroxybutan-2-one 4-phosphate <=> 6,7-Dimethyl-8-(D-ribityl)lumazine + 2 H2O + Orthophosphate (R04457, EC 2.5.1.78). Catalysed by 6,7-dimethyl-8-ribityllumazine synthase: ribH (Hsero_1967), ribH (Hsero_3585).
(7) 6,7-Dimethyl-8-(D-ribityl)lumazine => Riboflavin. 2 6,7-Dimethyl-8-(D-ribityl)lumazine <=> Riboflavin + 5-Amino-6-(1-D-ribitylamino)uracil (R00066, EC 2.5.1.9). Catalysed by riboflavin synthase: ribE (Hsero_3655).
(8) Riboflavin => FMN. ATP + Riboflavin <=> ADP + FMN (R00549, EC 2.7.1.26). Catalysed by riboflavin kinase / FMN adenylyltransferase: ribF (Hsero_1405).
(9) FMN => FAD. ATP + FMN <=> Diphosphate + FAD (R00161, EC 2.7.7.2). Catalysed by riboflavin kinase / FMN adenylyltransferase: ribF.

Further reactions:
  FMN => Riboflavin. FMN + H2O <=> Riboflavin + Orthophosphate (R00548, EC 3.1.3.102). Catalysed by FMN hydrolase / 5-amino-6-(5-phospho-D-ribitylamino)uracil phosphatase: Hsero_0610.
  FMN => Reduced FMN. Reduced FMN + NAD+ <=> FMN + NADH + H+ (R05705, EC 1.5.1.36). Catalysed by flavin reductase (NADH): Hsero_1338, Hsero_1480.
  Reduced FMN => Dimethylbenzimidazole. Reduced FMN + Oxygen <=> Dimethylbenzimidazole + D-Erythrose 4-phosphate + H2O (R09083, EC 1.13.11.79). Catalysed by 5,6-dimethylbenzimidazole synthase: nfnB (Hsero_2645).
  Dimethylallyl phosphate + Reduced FMN => Prenylated FMNH2. Dimethylallyl phosphate + Reduced FMN <=> Prenylated FMNH2 + Orthophosphate (R11225, EC 2.5.1.129). Catalysed by flavin prenyltransferase: ubiX (Hsero_3976).
  FMN => Reduced FMN. Reduced FMN + NADP+ <=> FMN + NADPH + H+ (R05706, EC 1.5.1.38). Catalysed by FMN reductase: Hsero_0950, Hsero_1647.
  Riboflavin => Reduced riboflavin. Reduced riboflavin + NAD+ <=> Riboflavin + NADH + H+ (R09750, EC 1.5.1.36). Catalysed by flavin reductase (NADH): Hsero_1338, Hsero_1480.
  FAD => FADH2. FADH2 + NAD+ <=> FAD + NADH + H+ (R09748, EC 1.5.1.36). Catalysed by flavin reductase (NADH): Hsero_1338, Hsero_1480.
  Dimethylallyl diphosphate => Dimethylallyl phosphate. Dimethylallyl diphosphate + H2O <=> Dimethylallyl phosphate + Orthophosphate (R12896, EC 3.6.1.-). Catalysed by ADP-ribose diphosphatase: Hsero_1782.

Modules complete in this genome:
  Riboflavin biosynthesis, plants and bacteria, GTP => riboflavin/FMN/FAD (M00125)
